A KEGG organism pathway
Organism: Halobacillus naozhouensis (Prokaryotes > Bacteria > Bacilli > Halobacillus)
Projected from a reference pathway through KEGG orthologs, so not all of it need apply to this organism.

[Reactions]
- Catechol => 2-Hydroxymuconate semialdehyde. Catechol + Oxygen <=> 2-Hydroxymuconate semialdehyde (R00816, EC 1.13.11.2). Catalysed by catechol 2,3-dioxygenase: P9989_01050.
- 2-Hydroxymuconate <=> gamma-Oxalocrotonate (R03966, EC 5.3.2.6). Catalysed by 4-oxalocrotonate tautomerase: P9989_18940.
- 3-Oxoadipyl-CoA => Succinyl-CoA + Acetyl-CoA. Succinyl-CoA + Acetyl-CoA <=> CoA + 3-Oxoadipyl-CoA (R00829, EC 2.3.1.16). Catalysed by acetyl-CoA acyltransferase: P9989_14945, P9989_20550.
- 2-Carboxy-2,5-dihydro-5-oxofuran-2-acetate <=> 2-Oxo-2,3-dihydrofuran-5-acetate. 2-Carboxy-2,5-dihydro-5-oxofuran-2-acetate <=> 2-Oxo-2,3-dihydrofuran-5-acetate + CO2 (R03470, EC 4.1.1.44). Catalysed by 4-carboxymuconolactone decarboxylase: pcaC (P9989_10885).
- 3-Hydroxypimeloyl-CoA => 3-Oxopimeloyl-CoA. 3-Hydroxypimeloyl-CoA + NAD+ <=> 3-Oxopimeloyl-CoA + NADH + H+ (R05305, EC 1.1.1.35). Catalysed by 3-hydroxyacyl-CoA dehydrogenase: P9989_14950.
- 3-Oxopimeloyl-CoA => Glutaryl-CoA. 3-Oxopimeloyl-CoA + CoA <=> Glutaryl-CoA + Acetyl-CoA (R05586, EC 2.3.1.16). Catalysed by acetyl-CoA acyltransferase: P9989_14945, P9989_20550.
- Crotonoyl-CoA => (S)-3-Hydroxybutanoyl-CoA. (S)-3-Hydroxybutanoyl-CoA <=> Crotonoyl-CoA + H2O (R03026, EC 4.2.1.17). Catalysed by enoyl-CoA hydratase: P9989_18005; enoyl-CoA hydratase: P9989_13710.
- (S)-3-Hydroxybutanoyl-CoA => Acetoacetyl-CoA. (S)-3-Hydroxybutanoyl-CoA + NADP+ <=> Acetoacetyl-CoA + NADPH + H+ (R01976, EC 1.1.1.157). Catalysed by 3-hydroxybutyryl-CoA dehydrogenase: P9989_05210, P9989_16620, P9989_16635, P9989_17990, P9989_18880, P9989_02895, P9989_02900.
- Acetoacetyl-CoA => Acetyl-CoA. 2 Acetyl-CoA <=> CoA + Acetoacetyl-CoA (R00238, EC 2.3.1.16, 2.3.1.9). Catalysed by acetyl-CoA C-acetyltransferase: P9989_05765, P9989_16610, P9989_16735, P9989_18885, P9989_20800; acetyl-CoA acyltransferase: P9989_14945, P9989_20550.
- Glutaryl-CoA => Glutaconyl-1-CoA. Glutaryl-CoA + Acceptor <=> Glutaconyl-1-CoA + Reduced acceptor (R05579, EC 1.3.99.32). Catalysed by glutaryl-CoA dehydrogenase (non-decarboxylating): P9989_16665.
- 3-Sulfocatechol => 2-Hydroxymuconate. 3-Sulfocatechol + Oxygen + H2O <=> 2-Hydroxymuconate + Sulfite (R07795, EC 1.13.11.2). Catalysed by catechol 2,3-dioxygenase: P9989_01050.

Name of this pathway: Benzoate degradation - Halobacillus naozhouensis
KEGG pathway hnz00362
Class: Metabolism > Xenobiotics biodegradation and metabolism
